L-homocysteine biosynthesis in Nesterenkonia salmonea

Class: Amino-acid biosynthesis. Proteins placed by automatic annotation (unreviewed entries).

Sub-pathway: L-homocysteine from S-adenosyl-L-homocysteine
Step 1 of 1: adenosylhomocysteinase (EC 3.13.2.1). Genes: ahcY (FEF26_02555, A0A5R9BH65)
  S-adenosyl-L-homocysteine + H2O = L-homocysteine + adenosine [RHEA:21708]
